Organism: Brassica napus
Source: MapMan bin assignment (PLAZA 5.0)

Genes assigned to this bin (10):
C04p20080 A03p17050 A03p61180 C03p20120 A05p15000 C01p15470 A04p23200 A01p12850 C04p59350 C07p59040

MapMan bin: Chromatin organisation > post-translational histone modification > PRC1 bifunctional histone ubiquitination and methylation reader complex > associated factors > regulatory protein (VAL)
Identifier: 12.3.6.2.3
Parent bin: Chromatin organisation > post-translational histone modification > PRC1 bifunctional histone ubiquitination and methylation reader complex > associated factors
